# Homologous recombination - Wolinella succinogenes
KEGG pathway wsu03440
Organism: Wolinella succinogenes (Prokaryotes > Bacteria > Campylobacterota > Wolinella)
Genes are placed on KEGG's reference pathway by orthology. The organism may not use every step.
Class: Genetic Information Processing > Replication and repair

Genes:
- RECJ (WS0225): PUTATIVE SINGLE-STRANDED-DNA-SPECIFIC EXONUCLEASE EC 3.1. [K07462; EC 3.1.-.-]
- SSB (WS1872): SINGLE-STRAND DNA BINDING PROTEIN [K03111]
- RECR (WS0699): RECOMBINATION PROTEIN [K06187]
- RECA (WS1493): RECA PROTEIN [K03553]
- RUVA (WS0440): PUTATIVE HOLLIDAY JUNCTION DNA HELICASE [K03550]
- RUVB (WS1825): HOLLIDAY JUNCTION DNA HELICASE [K03551; EC 5.6.2.4]
- RUVC (WS2229): CROSSOVER JUNCTION ENDODEOXYRIBONUCLEASE [K01159; EC 3.1.21.10]
- RECG (WS0353): ATP-DEPENDENT DNA HELICASE EC 3.6.1. [K03655; EC 5.6.2.4]
- dnaE (WS1983): DNA POLYMERASE III ALPHA SUBUNIT [K02337; EC 2.7.7.7]
- DNAN (WS0001): DNA POLYMERASE III, BETA CHAIN [K02338; EC 2.7.7.7]
- DNAX (WS2096): DNA POLYMERASE III SUBUNITS GAMMA AND TAU [K02343; EC 2.7.7.7]
- WS1874: conserved hypothetical protein-DNA polymerase III delta subunit [K02340; EC 2.7.7.7]
- WS1731: DNA POLYMERASE III DELTA PRIME SUBUNIT HOLB [K02341; EC 2.7.7.7]
- WS0221: DNA POLYMERASE III EPSILON SUBUNIT DNAQ [K02342; EC 2.7.7.7]
- WS0596: DNA POLYMERASE III, EPSILON SUBUNIT, PUTATIVE [K02342; EC 2.7.7.7]
- PRIA (WS1964): PRIMOSOMAL PROTEIN N'-SUPEFAMILY II HELICASE-REPLICATION FACTOR Y [K04066; EC 5.6.2.4]
